Regulon: Migut.M01039 targets (part 2 of 2)
Species: Mimulus guttatus
Database: PlantRegMap
Method: promoter scan with the factor's binding motif, no further support

Genes with the motif in their promoter, continued:
Migut.K01040, Migut.N01124, Migut.M01757, Migut.N00107, Migut.N01203, Migut.D00721, Migut.F00470, Migut.E00648, Migut.G00835, Migut.J00567, Migut.M01835, Migut.K00348, Migut.N01541, Migut.M00145, Migut.G00984, Migut.J00772, Migut.E01389, Migut.K00573, Migut.I00526, Migut.L01191, Migut.L01972, Migut.D01682, Migut.G00753, Migut.L00206, Migut.B00653,
Migut.N03046, Migut.C00784, Migut.F00255, Migut.H01462, Migut.J01500, Migut.D00334, Migut.H00484, Migut.O00330, Migut.H00762, Migut.H00120, Migut.H01974, Migut.B00665, Migut.E00073, Migut.C00714, Migut.G00706, Migut.M01391, Migut.B01558, Migut.L00873, Migut.N02583, Migut.B01782, Migut.N03272, Migut.N01446, Migut.N01966, Migut.M00766, Migut.K00983,
Migut.L00915, Migut.L01554, Migut.N00746, Migut.M00813, Migut.E00170, Migut.D00021, Migut.N02114, Migut.A01121, Migut.H01648, Migut.L01192, Migut.D00233, Migut.O00599, Migut.K00683, Migut.J00802, Migut.E01695, Migut.O00907, Migut.C00511, Migut.F02116, Migut.H02205, Migut.A00495, Migut.O00117, Migut.M01771, Migut.O00772, Migut.H00281, Migut.F00760,
Migut.B01248, Migut.J00117, Migut.G01045, Migut.I00364, Migut.L01688, Migut.K00964, Migut.C00140, Migut.D02543, Migut.E00584, Migut.F01560, Migut.N02870, Migut.L00035, Migut.E00750, Migut.F00833, Migut.E01296, Migut.L01007, Migut.F00095, Migut.N01459, Migut.F01728, Migut.G00754, Migut.D01289, Migut.N01564, Migut.J00832, Migut.O00138, Migut.H01246,
Migut.L01457, Migut.G00720, Migut.D00280, Migut.O00440, Migut.N02852, Migut.H00694, Migut.M00649, Migut.B00608, Migut.J00401, Migut.K00732, Migut.A00913, Migut.D02513, Migut.N00968, Migut.J01797, Migut.H00347, Migut.G00777, Migut.B00756, Migut.N00011, Migut.N00049, Migut.E00581, Migut.J01773, Migut.G00112, Migut.E00004, Migut.F00118, Migut.A00736,
Migut.A00541, Migut.D02472, Migut.D01261, Migut.N00850, Migut.K01179, Migut.H01532, Migut.M00425, Migut.F00722, Migut.J00446, Migut.J00226, Migut.M01045, Migut.N02843, Migut.K01311, Migut.M00973, Migut.B01404, Migut.C01151, Migut.N01802, Migut.G00493, Migut.G01322, Migut.N00382, Migut.A00351, Migut.N00924, Migut.F00239, Migut.I00973, Migut.E00545,
Migut.C00915, Migut.N00633, Migut.O00300, Migut.G00581, Migut.N01115, Migut.C00934, Migut.B01862, Migut.D00655, Migut.N01154, Migut.F00854, Migut.B00743, Migut.B01286, Migut.M01018, Migut.F00946, Migut.M01288, Migut.N00009, Migut.B00812, Migut.E00667, Migut.I00327, Migut.N02940, Migut.D00059, Migut.G00915, Migut.E01652, Migut.N02923, Migut.E00848,
Migut.E01630, Migut.D00592, Migut.I00466, Migut.F01037, Migut.L01564, Migut.M01289, Migut.J00157, Migut.G00326, Migut.I01213, Migut.D00820, Migut.D00464, Migut.E01553, Migut.A01165, Migut.N03310, Migut.L01848, Migut.L00133, Migut.A00394, Migut.D02202, Migut.L00433, Migut.N02623, Migut.K00786, Migut.F00782, Migut.H02064, Migut.G00705, Migut.G01349,
Migut.G00750, Migut.E01372, Migut.H02341, Migut.A00958, Migut.B00597, Migut.J01232, Migut.D01214, Migut.N02821, Migut.D00444, Migut.H01852, Migut.K00181, Migut.A00613, Migut.E00413, Migut.K00013, Migut.N02743, Migut.E01489, Migut.N01437, Migut.C00733, Migut.J00029, Migut.F01125, Migut.A00659, Migut.C00379, Migut.A00591, Migut.N00155, Migut.F01497,
Migut.N02691, Migut.H01524, Migut.C00032, Migut.K00015, Migut.F00494, Migut.K00666, Migut.M00714, Migut.C01230, Migut.D01959, Migut.D00523, Migut.O00414, Migut.M00010, Migut.D01146, Migut.D02221, Migut.C00152, Migut.C00682, Migut.A00538, Migut.H01476, Migut.M00189, Migut.A00313, Migut.L00888, Migut.D02153, Migut.E00103, Migut.K00597, Migut.B01849,
Migut.D02201, Migut.H01264, Migut.H01668, Migut.E00326, Migut.D02194, Migut.N00471, Migut.E00056, Migut.G00172, Migut.D01898, Migut.E00274, Migut.F01953, Migut.J00425, Migut.I01178, Migut.F01615, Migut.M01249, Migut.L01217, Migut.F02121, Migut.F01084, Migut.N00147, Migut.K00001, Migut.G00734, Migut.H01785, Migut.J00098, Migut.C00446, Migut.N01719,
Migut.I00555, Migut.H01292, Migut.J01705, Migut.L00078, Migut.G00135, Migut.A00900, Migut.D01470, Migut.O00306, Migut.O00481, Migut.E00421, Migut.N02901, Migut.E00141, Migut.N02855, Migut.F01822, Migut.G00342, Migut.I01028, Migut.E01471, Migut.B00542, Migut.D00776, Migut.L01017, Migut.J01262, Migut.E01693, Migut.N03326, Migut.L01455, Migut.D00564,
Migut.O00227, Migut.N02387, Migut.F01971, Migut.M00264, Migut.D00238, Migut.E00682, Migut.H00987, Migut.K01460, Migut.D00024, Migut.H00238, Migut.N01151, Migut.N00391, Migut.F00759, Migut.B01002, Migut.E00080, Migut.F00922, Migut.I00939, Migut.C00319, Migut.E00143, Migut.D02219, Migut.F01300, Migut.O00425, Migut.N01391, Migut.H00782, Migut.L01184,
Migut.M01697, Migut.B00447, Migut.J01256, Migut.M00464, Migut.M00920, Migut.I00042, Migut.N00469, Migut.L01468, Migut.N02696, Migut.L00091, Migut.M00880, Migut.B00261, Migut.C01201, Migut.C00811, Migut.G00727, Migut.D00983, Migut.L01575, Migut.O00270, Migut.M01335, Migut.I00506, Migut.N02471, Migut.M01120, Migut.B01333, Migut.D01477, Migut.G01060,
Migut.J00336, Migut.K01016, Migut.N00418, Migut.M01772, Migut.J00090, Migut.F01140, Migut.N02289, Migut.H00654, Migut.N00971, Migut.D00993, Migut.G01037, Migut.I00176, Migut.M01293, Migut.M00522, Migut.G01038, Migut.M00208, Migut.F01695, Migut.A00232, Migut.L01252, Migut.H00479, Migut.H01130, Migut.J01577, Migut.N00512, Migut.B01605, Migut.C00532,
Migut.N02651, Migut.F00964, Migut.N02322, Migut.O00614, Migut.M00463, Migut.D01184, Migut.M00694, Migut.A00256, Migut.N02717, Migut.J01162, Migut.H02035, Migut.N01064, Migut.M00850, Migut.J00555, Migut.L00993, Migut.E00220, Migut.N00987, Migut.F02142, Migut.I00992, Migut.N03334, Migut.L01159, Migut.L00962, Migut.F00599, Migut.E01057, Migut.A00763,
Migut.N02657, Migut.H02124, Migut.M01299, Migut.A01156, Migut.I00926, Migut.I00031, Migut.A00686, Migut.F01420, Migut.N01916, Migut.D01988, Migut.E00086, Migut.H01859, Migut.J01303, Migut.N02377, Migut.M00762, Migut.E01165, Migut.M00884, Migut.C00886, Migut.N02979, Migut.H00464, Migut.M01415, Migut.D02033, Migut.C01404, Migut.K01183, Migut.F00802,
Migut.N01394, Migut.N02023, Migut.M01191, Migut.B00963, Migut.L01633, Migut.N00828, Migut.G00125, Migut.E00152, Migut.M00682, Migut.O00302, Migut.E01469, Migut.I00182, Migut.N03259, Migut.J01351, Migut.G01204, Migut.J01252, Migut.B01615, Migut.N01919, Migut.O00744, Migut.G00902, Migut.F01621, Migut.N01231, Migut.D01501, Migut.M00717, Migut.I00259,
Migut.M00985, Migut.E00842, Migut.D01945, Migut.D00186, Migut.B01149, Migut.K01135, Migut.A00794, Migut.M02032, Migut.L01580, Migut.I00977, Migut.D01655, Migut.N00949, Migut.J01857, Migut.E00255, Migut.L00678, Migut.J01890, Migut.E01390, Migut.A00031, Migut.L00311, Migut.E01608, Migut.A01014, Migut.J00894, Migut.B01364, Migut.A00596, Migut.L01643,
Migut.H01525, Migut.D00872, Migut.N00406, Migut.K00557, Migut.D00887, Migut.L01687, Migut.H02417, Migut.H02330, Migut.C00057, Migut.N02971, Migut.M01549, Migut.D00142, Migut.M01985, Migut.J00150, Migut.N01824, Migut.E00538, Migut.A01025, Migut.D01550, Migut.M01102, Migut.B00019, Migut.L01795, Migut.I00858, Migut.K00126, Migut.M01932, Migut.E00774,
Migut.M00868, Migut.D02568, Migut.K01456, Migut.H00669, Migut.C00341, Migut.N01342, Migut.L00679, Migut.D00017, Migut.N00891, Migut.L01763, Migut.L01206, Migut.F00016, Migut.M00331, Migut.M01777, Migut.J01760, Migut.D00295, Migut.J01847, Migut.H00470, Migut.H02318, Migut.F00627, Migut.L00595, Migut.J00165, Migut.H01191, Migut.H01285, Migut.H00147,
Migut.A00862, Migut.L01318, Migut.G00985, Migut.B00588, Migut.K00050, Migut.N01756, Migut.I00540, Migut.J01017, Migut.E00830, Migut.K00894, Migut.L01020, Migut.J01073, Migut.D01625, Migut.L01292, Migut.I00665, Migut.N00973, Migut.M01378, Migut.L00389, Migut.L00801, Migut.H00526, Migut.D00910, Migut.O00301, Migut.F00936, Migut.D00615, Migut.H02095,
Migut.I00105, Migut.N01792, Migut.H01180, Migut.N00627, Migut.G00963, Migut.B01815, Migut.D02317, Migut.L01390, Migut.G01030, Migut.I00613, Migut.H00776, Migut.F01369, Migut.M00466, Migut.L01545, Migut.B00580, Migut.B01284, Migut.L01250, Migut.J00018, Migut.C00443, Migut.K00161, Migut.D01266, Migut.H01235, Migut.I00063, Migut.L00292, Migut.H02261,
Migut.D01609, Migut.O00815, Migut.H00777, Migut.D01011, Migut.E01055, Migut.B01813, Migut.F00742, Migut.N00134, Migut.I00933, Migut.M01888, Migut.N01811, Migut.L00975, Migut.B01502, Migut.J01330, Migut.L00122, Migut.N02643, Migut.J01425, Migut.L01398, Migut.K00838, Migut.J01510, Migut.O00424, Migut.N01159, Migut.N03031, Migut.J00322, Migut.O00381,
Migut.H01194, Migut.I00399, Migut.K00844, Migut.G01006, Migut.H02369, Migut.H00798, Migut.B01789, Migut.I00385, Migut.A00634, Migut.J00142, Migut.A00532, Migut.J00736, Migut.A00143, Migut.D00117, Migut.A00957, Migut.O00928, Migut.M01185, Migut.E01588, Migut.E01713, Migut.M00272, Migut.F01159, Migut.F01271, Migut.G01001, Migut.G00618, Migut.K00679,
Migut.E00290, Migut.B00082, Migut.F00594, Migut.D02454, Migut.D01891, Migut.F01605, Migut.L00401, Migut.B00678, Migut.D01273, Migut.H00469, Migut.F01743, Migut.M01469, Migut.M01421, Migut.M01392, Migut.G00655, Migut.E00915, Migut.I00860, Migut.N01899, Migut.I00693, Migut.B00314, Migut.F00254, Migut.B00004, Migut.M00491, Migut.N00483, Migut.F02133,
Migut.D01106, Migut.B01312, Migut.J01449, Migut.J01736, Migut.C00011, Migut.B01058, Migut.H00781, Migut.J01633, Migut.L01215, Migut.L00828, Migut.D00093, Migut.I00077, Migut.F00137, Migut.N01866, Migut.H01685, Migut.G00900, Migut.K01132, Migut.F02046, Migut.A00646, Migut.D00294, Migut.D00226, Migut.N01121, Migut.C01234, Migut.F00569, Migut.K00981,
Migut.K01286, Migut.G00956, Migut.N02573, Migut.B00642, Migut.N01848, Migut.N00943, Migut.H01329, Migut.F00728, Migut.B00284, Migut.J01866, Migut.I00706, Migut.K01300, Migut.F01080, Migut.D00660, Migut.L01049, Migut.M01752, Migut.N02100, Migut.N00448, Migut.N01905, Migut.A01064, Migut.I00836, Migut.L01261, Migut.G00349, Migut.L00722, Migut.E00601,
Migut.M00789, Migut.J00840, Migut.N02733, Migut.F01360, Migut.B01684, Migut.D02053, Migut.N01108, Migut.E01493, Migut.J00015, Migut.D00098, Migut.N03016, Migut.D00507, Migut.H00425, Migut.O00283, Migut.C00605, Migut.M01553, Migut.J01167, Migut.M00247, Migut.N00390, Migut.N00902, Migut.D00857, Migut.G00575, Migut.J00621, Migut.J00212, Migut.F02095,
Migut.M00235, Migut.M01674, Migut.N01128, Migut.M00375, Migut.E01090, Migut.C00496, Migut.F00484, Migut.H01709, Migut.H00887, Migut.O00802, Migut.G00943, Migut.A00127, Migut.M01714, Migut.B01484, Migut.M01930, Migut.F00692, Migut.L00799, Migut.B00668, Migut.H00488, Migut.F00607, Migut.K00382, Migut.J01829, Migut.D01162, Migut.H02287, Migut.A01243,
Migut.N02155, Migut.A00844, Migut.I00672, Migut.J00140, Migut.N00544, Migut.I00253, Migut.N03045, Migut.N00043, Migut.O00143, Migut.B01021, Migut.J00540, Migut.J01862, Migut.C01128, Migut.E01542, Migut.G01274, Migut.B01396, Migut.F00368, Migut.M00327, Migut.L00326, Migut.G01050, Migut.C00649, Migut.N02542, Migut.J00128, Migut.D02144, Migut.A00962,
Migut.C00491, Migut.F00461, Migut.H00459, Migut.I00530, Migut.D01579, Migut.H00500, Migut.C00375, Migut.C00183, Migut.J01541, Migut.A00737, Migut.H01376, Migut.N01633, Migut.N02579, Migut.I00651, Migut.G00605, Migut.J00241, Migut.E00419, Migut.H01963, Migut.J01503, Migut.M00020, Migut.H01506, Migut.N02793, Migut.N01353, Migut.H01131, Migut.N00823,
Migut.B00991, Migut.E00234, Migut.N03039, Migut.A00981, Migut.J00300, Migut.L00933, Migut.N00182, Migut.J00296, Migut.M00489, Migut.D01589, Migut.F01478, Migut.L01195, Migut.B00800, Migut.C01052, Migut.I00321, Migut.L01295, Migut.I00637, Migut.M00376, Migut.O00127, Migut.F00362, Migut.H02019, Migut.C00548, Migut.L01094, Migut.N02525, Migut.E00730,
Migut.G00974, Migut.K01178, Migut.G01152, Migut.G01143, Migut.H01084, Migut.D00996, Migut.L00141, Migut.J01569, Migut.B01115, Migut.N02200, Migut.L01550, Migut.E00831, Migut.G00004, Migut.C00339, Migut.K00346, Migut.J00818, Migut.B01779, Migut.L01594, Migut.L01194, Migut.E00570, Migut.N01340, Migut.M01723, Migut.B00603, Migut.F00244, Migut.L01857,
Migut.K00284, Migut.L00251, Migut.E01089, Migut.E00659, Migut.A01160, Migut.N01829, Migut.G01114, Migut.I00600, Migut.K01297, Migut.D01709, Migut.H00245, Migut.H02059, Migut.G01223, Migut.E01104, Migut.F02073, Migut.I00381, Migut.N00671, Migut.D00057, Migut.I00311, Migut.H02547, Migut.H02447, Migut.K01341, Migut.C00429, Migut.A00456, Migut.J01673,
Migut.L00704, Migut.F00092, Migut.O00846, Migut.G00346, Migut.E01677, Migut.B01607, Migut.L01668, Migut.G00795, Migut.L00029, Migut.H01240, Migut.D01910, Migut.H02102, Migut.F00428, Migut.I00479, Migut.M00167, Migut.G01008, Migut.A00742, Migut.M01854, Migut.E00411, Migut.I01204, Migut.J00964, Migut.H01618, Migut.D01067, Migut.F00419, Migut.E00905,
Migut.G00370, Migut.M00295, Migut.H01633, Migut.H00685, Migut.K00745, Migut.D01526, Migut.K00627, Migut.E00546, Migut.N02616, Migut.E01340, Migut.A00505, Migut.H01046, Migut.I00838, Migut.L01205, Migut.H01257, Migut.L01840, Migut.E00439, Migut.I00384, Migut.L00038, Migut.M01067, Migut.A00546, Migut.H00418, Migut.B00445, Migut.C00635, Migut.D01562,
Migut.I00455, Migut.I00584, Migut.E01539, Migut.E00446, Migut.L00265, Migut.H01991, Migut.D02476, Migut.F01574, Migut.H01037, Migut.A00936, Migut.C01321, Migut.K01343, Migut.C00367, Migut.J00134, Migut.K00139, Migut.M01820, Migut.L01853, Migut.E01095, Migut.K00128, Migut.F00212, Migut.B01449, Migut.M00097, Migut.B01785, Migut.F00844, Migut.K01340,
Migut.G01010, Migut.N01619, Migut.L00865, Migut.N00922, Migut.F01206, Migut.H00738, Migut.K01446, Migut.M01441, Migut.K00005, Migut.C01129, Migut.E00776, Migut.G00929, Migut.L00111, Migut.M02034, Migut.D01574, Migut.O00965, Migut.F00950, Migut.J00747, Migut.D01493, Migut.F01802, Migut.J00112, Migut.J01376, Migut.F01543, Migut.M00814, Migut.E01725,
Migut.H02158, Migut.A00685, Migut.B01168, Migut.F00186, Migut.E01414, Migut.N02062, Migut.J00651, Migut.I00116, Migut.O00480, Migut.L00847, Migut.A00455, Migut.M01758, Migut.N00877, Migut.B01099, Migut.F00988, Migut.F00032, Migut.L01733, Migut.O00076, Migut.L01856, Migut.J01061, Migut.H00934, Migut.A00519, Migut.L00284, Migut.E01292, Migut.K01478,
Migut.M01316, Migut.F01359, Migut.K00792, Migut.E01601, Migut.N00808, Migut.B00826, Migut.G01216, Migut.N01654, Migut.N00813, Migut.K00093, Migut.J01271, Migut.G00382, Migut.D01676, Migut.D00815, Migut.E01618, Migut.B01697, Migut.K00356, Migut.N02313, Migut.E01720, Migut.J00475, Migut.H01928, Migut.B00961, Migut.A00026, Migut.N01543, Migut.J00055,
Migut.K00883, Migut.F00073, Migut.E00826, Migut.D01596, Migut.F00215, Migut.D00296, Migut.L00729, Migut.H02227, Migut.N00167, Migut.M01134, Migut.O00923, Migut.M00186, Migut.K01215, Migut.C01232, Migut.K00587, Migut.H02012, Migut.E00840, Migut.M00384, Migut.L01356, Migut.J01213, Migut.L01978, Migut.A01158, Migut.H00462, Migut.N00952, Migut.K01469,
Migut.F02038, Migut.D02197, Migut.N00926, Migut.L01547, Migut.L00327, Migut.C01412, Migut.B01874, Migut.K00340, Migut.N01258, Migut.L01450, Migut.L01364, Migut.N02561, Migut.M01279, Migut.K00776, Migut.M01558, Migut.D00373, Migut.N02065, Migut.K00004, Migut.A01173, Migut.C00609, Migut.N00029, Migut.H00121, Migut.N02511, Migut.F01868, Migut.G00922,
Migut.B01245, Migut.D01029, Migut.M01737, Migut.F01747, Migut.I00271, Migut.F01540, Migut.B00308, Migut.D00597, Migut.I00757, Migut.H01597, Migut.H00400, Migut.F01286, Migut.D02366, Migut.B01723, Migut.H00058, Migut.N00281, Migut.N00700, Migut.E00454, Migut.E00753, Migut.C01328, Migut.N03073, Migut.H02138, Migut.H02027, Migut.G00644, Migut.F01767,
Migut.M00753, Migut.N02720, Migut.H01153, Migut.J01526, Migut.M00248, Migut.F00481, Migut.N02057, Migut.N01837, Migut.F00193, Migut.M01221, Migut.I00055, Migut.D02585, Migut.D01552, Migut.D01778, Migut.B00340, Migut.B00871, Migut.N02450, Migut.H01950, Migut.L01162, Migut.G00686, Migut.L01284, Migut.L01774, Migut.J00669, Migut.A00650, Migut.K00764,
Migut.E00718, Migut.J01253, Migut.H01533, Migut.E00456, Migut.L00241, Migut.H01350, Migut.H01755, Migut.N02770, Migut.D00811, Migut.I00082, Migut.E00977, Migut.A00145, Migut.M00314, Migut.M01529, Migut.A00328, Migut.D01613, Migut.I00565, Migut.F01349, Migut.J00502, Migut.D00369, Migut.L01210, Migut.H02121, Migut.M01627, Migut.B00942, Migut.D01671,
Migut.F01880, Migut.C01359, Migut.E01248, Migut.M01769, Migut.M01190, Migut.O00151, Migut.I00525, Migut.M01774, Migut.L01366, Migut.E00919, Migut.F00805, Migut.G00132, Migut.B01893, Migut.F01539, Migut.D01180, Migut.H01064, Migut.D00918, Migut.A00310, Migut.L01032, Migut.N02908, Migut.N03316, Migut.F01145, Migut.J01418, Migut.N03217, Migut.M01940,
Migut.A00627, Migut.L00567, Migut.D01174, Migut.J00841, Migut.K00685, Migut.I00011, Migut.G01068, Migut.N02119, Migut.O00573, Migut.B00796, Migut.J00619, Migut.N00548, Migut.J01558, Migut.N01374, Migut.B01616, Migut.K00274, Migut.N02768, Migut.F00998, Migut.H00726, Migut.N01215, Migut.F01117, Migut.E00017, Migut.E00219, Migut.C00759, Migut.A00019,
Migut.E00177, Migut.I00347, Migut.F01395, Migut.N00375, Migut.F00902, Migut.K00328, Migut.J01294, Migut.M00877, Migut.D02480, Migut.N02839, Migut.M01126, Migut.M01295, Migut.N01648, Migut.H01562, Migut.G00995, Migut.B01910, Migut.M01451, Migut.L01156, Migut.E00424, Migut.J00032, Migut.B00157, Migut.N00279, Migut.F00681, Migut.C00089, Migut.O00616,
Migut.B00228, Migut.N00367, Migut.H00602, Migut.N02138, Migut.H00503, Migut.I00344, Migut.B01336, Migut.J00604, Migut.M01109, Migut.F00058, Migut.H02519, Migut.J01141, Migut.K01372, Migut.F00797, Migut.N03013, Migut.M01485, Migut.L01361, Migut.N01576, Migut.C00746, Migut.I00075, Migut.B01113, Migut.G00277, Migut.J01814, Migut.H01457, Migut.G00909,
Migut.L01391, Migut.G01295, Migut.K01166, Migut.A01081, Migut.M01245, Migut.D00311, Migut.F00292, Migut.H02323, Migut.E01564, Migut.M01701, Migut.N01458, Migut.E01357, Migut.J01403, Migut.N01486, Migut.B00079, Migut.B00790, Migut.H01909, Migut.L00263, Migut.D00360, Migut.E01761, Migut.F01584, Migut.E00057, Migut.O00831, Migut.N03319, Migut.F01643,
Migut.E00936, Migut.G00669, Migut.L00112, Migut.H00016, Migut.C01236, Migut.N02955, Migut.D02110, Migut.N00979, Migut.C00983, Migut.I00857, Migut.I00690, Migut.G01301, Migut.J01040, Migut.A00168, Migut.J01801, Migut.G00990, Migut.D02416, Migut.N00103, Migut.C01184, Migut.B00964, Migut.D00822, Migut.A00788, Migut.A00861, Migut.A00323, Migut.J01085,
Migut.O00742, Migut.E00504, Migut.F01968, Migut.K00137, Migut.B01297, Migut.F01278, Migut.O00281, Migut.M00707, Migut.M00882, Migut.K00777, Migut.A00914, Migut.G00818, Migut.H01356, Migut.F01864, Migut.A01146, Migut.H00287, Migut.N01042, Migut.G00999, Migut.D01785, Migut.F01951, Migut.A01068, Migut.H01759, Migut.C01210, Migut.D00267, Migut.D01301,
Migut.I00123, Migut.H01815, Migut.D00874, Migut.L00009, Migut.I00630, Migut.D02515, Migut.C00093, Migut.O00924, Migut.D01997, Migut.L01778, Migut.I00544, Migut.F00509, Migut.O00563, Migut.L01598, Migut.L01296, Migut.G01306, Migut.M01629, Migut.M00891, Migut.B01641, Migut.N02043, Migut.N01268, Migut.L01531, Migut.B00778, Migut.F01840, Migut.L00832,
Migut.H00159, Migut.D01561, Migut.H00920, Migut.E00505, Migut.D00913, Migut.B01904, Migut.I00015, Migut.L01193, Migut.L00394, Migut.N02366, Migut.D00976, Migut.H01693, Migut.H00706, Migut.F01885, Migut.N01959, Migut.G00530, Migut.F02084, Migut.L00826, Migut.K00027, Migut.L00514, Migut.E00266, Migut.H00276, Migut.E01436, Migut.L01360, Migut.D00312,
Migut.L01024, Migut.N01890, Migut.H00926, Migut.J01854, Migut.K00364, Migut.N02290, Migut.L00802, Migut.N00962, Migut.E01411, Migut.L00025, Migut.E01408, Migut.L00409, Migut.F00536, Migut.L01148, Migut.N01994, Migut.N00570, Migut.N00180, Migut.E00468, Migut.F01362, Migut.N00532, Migut.I00277, Migut.J00017, Migut.O00711, Migut.N01479, Migut.M00303,
Migut.J01193, Migut.A00617, Migut.J00091, Migut.L01388, Migut.E01124, Migut.H01946, Migut.N00124, Migut.I00898, Migut.E00809, Migut.I00675, Migut.I00844, Migut.I00866, Migut.F01509, Migut.F01668, Migut.B00739, Migut.E01598, Migut.H00695, Migut.A01134, Migut.K00499, Migut.M01547, Migut.H00174, Migut.O00908, Migut.B00473, Migut.N02285, Migut.B00584,
Migut.F02063, Migut.E00715, Migut.J00462, Migut.E00971, Migut.F01839, Migut.C00330, Migut.N01359, Migut.B00486, Migut.J00126, Migut.A01141, Migut.K00147, Migut.G00072, Migut.L00517, Migut.N00552, Migut.J01185, Migut.F02009, Migut.K00191, Migut.L01462, Migut.K00066, Migut.B01506, Migut.C00997, Migut.D00094, Migut.O00056, Migut.J01856, Migut.E01422,
Migut.N02394, Migut.H01403, Migut.L01536, Migut.F00705, Migut.I00966, Migut.G00211, Migut.L00403, Migut.G00084, Migut.E00469, Migut.H02454, Migut.N01937, Migut.D01947, Migut.L01118, Migut.M00648, Migut.F01430, Migut.N00046, Migut.D01548, Migut.G00091, Migut.A00042, Migut.B00194, Migut.C00328, Migut.M00674, Migut.N02541, Migut.E01450, Migut.G00398,
Migut.M02015, Migut.N02679, Migut.F00963, Migut.L00648, Migut.F01212, Migut.J01719, Migut.L00846, Migut.N00691, Migut.F01049, Migut.J00588, Migut.G00524, Migut.K01514, Migut.G00170, Migut.L00969, Migut.H00342, Migut.H02513, Migut.K00306, Migut.M00022, Migut.E01501, Migut.N00381, Migut.J00953, Migut.B01120, Migut.J01175, Migut.H01361, Migut.D02004,
Migut.E00261, Migut.M00626, Migut.L01407, Migut.C00815, Migut.H02346, Migut.L01119, Migut.G00824, Migut.J01391, Migut.K00863, Migut.I01095, Migut.L01804, Migut.M02006, Migut.L01572, Migut.M01579, Migut.L01251, Migut.E01037, Migut.L00889, Migut.C00387, Migut.L00860, Migut.H00259, Migut.B00513, Migut.M00427, Migut.G00529, Migut.L00762, Migut.B00488,
Migut.D00091, Migut.L01481, Migut.D01883, Migut.A00435, Migut.I00941, Migut.H00381, Migut.H01065, Migut.N02727, Migut.N00081, Migut.N00816, Migut.M00341, Migut.O00371, Migut.H01933, Migut.H00657, Migut.M01365, Migut.N00358, Migut.F00600, Migut.F00006, Migut.M02038, Migut.H01806, Migut.J01863, Migut.D01964, Migut.F01021, Migut.N02052, Migut.N00782,
Migut.M00338, Migut.F00858, Migut.H02305, Migut.B01681, Migut.N02206, Migut.K00804, Migut.B00217, Migut.N00384, Migut.N00447, Migut.L00466, Migut.K00192, Migut.B01067, Migut.M00320, Migut.N00637, Migut.L00294, Migut.G00444, Migut.M00113, Migut.D02282, Migut.N01002, Migut.C01283, Migut.N00564, Migut.K01198, Migut.L01998, Migut.A00866, Migut.N01690,
Migut.N02318, Migut.K00296, Migut.G00162, Migut.C00825, Migut.D00623, Migut.F01865, Migut.N01820, Migut.N00389, Migut.N01171, Migut.N00025, Migut.A00266, Migut.L01656, Migut.H00277, Migut.B01760, Migut.A00700, Migut.C01392, Migut.H01595, Migut.D02000, Migut.K00151, Migut.N02093, Migut.H01327, Migut.C01324, Migut.E00129, Migut.K00373, Migut.F00633,
Migut.D00766, Migut.N00087, Migut.J01883, Migut.N00767, Migut.I00367, Migut.D00085, Migut.O00579, Migut.D02378, Migut.K00501, Migut.L01779, Migut.D00907, Migut.M00917, Migut.J01542, Migut.M00732, Migut.C00069, Migut.G00937, Migut.F00999, Migut.D00462, Migut.N01467, Migut.K00718, Migut.E01107, Migut.H02523, Migut.L01992, Migut.L01429, Migut.D00262,
Migut.F01087, Migut.L00128, Migut.C00709, Migut.F01220, Migut.K00168, Migut.H00392, Migut.N00693, Migut.H00710, Migut.J00480, Migut.F00157, Migut.N03036, Migut.H01409, Migut.B00418, Migut.A00706, Migut.D01210, Migut.B00534, Migut.H01087, Migut.G01150, Migut.M00215, Migut.K01156, Migut.H00450, Migut.G00182, Migut.N01746, Migut.C00923, Migut.A00327,
Migut.H02439, Migut.B01098, Migut.B00606, Migut.D00605, Migut.L00758, Migut.J00652, Migut.K00626, Migut.I00567, Migut.J00173, Migut.I00411, Migut.N00290, Migut.L00205, Migut.D01043, Migut.D00122, Migut.J01740, Migut.H00358, Migut.D01276, Migut.H00879, Migut.F01958, Migut.E00251, Migut.F01542, Migut.A01244, Migut.N02344, Migut.M00009, Migut.G01187,
Migut.O00757, Migut.M01592, Migut.C00556, Migut.N01852, Migut.A00689, Migut.F00630, Migut.J00361, Migut.E00189, Migut.D02200, Migut.D00195, Migut.N00692, Migut.C01011, Migut.L01135, Migut.E01751, Migut.N03234, Migut.E00795, Migut.D01190, Migut.H01318, Migut.D02011, Migut.H00936, Migut.A01104, Migut.K00889, Migut.N00112, Migut.B01581, Migut.F01797,
Migut.B01631, Migut.M01234, Migut.J01438, Migut.B00064, Migut.D01895, Migut.O00665, Migut.D00403, Migut.J00771, Migut.N03214, Migut.E00074, Migut.M00879, Migut.F01580, Migut.B01415, Migut.N00938, Migut.F01046, Migut.I00409, Migut.L01037, Migut.N02469, Migut.E00353, Migut.B01877, Migut.C01055, Migut.H00155, Migut.N01638, Migut.N02026, Migut.N02320,
Migut.O00259, Migut.H00028, Migut.N02049, Migut.B00843, Migut.N02411, Migut.D00585, Migut.H01589, Migut.L01232, Migut.L00157, Migut.J01689, Migut.D00757, Migut.E00207, Migut.D01038, Migut.G00243, Migut.D00808, Migut.D01196, Migut.N03348, Migut.L01549, Migut.D01500, Migut.K00122, Migut.M00559, Migut.N01641, Migut.F00636, Migut.C01231, Migut.F00490,
Migut.N03362, Migut.H01036, Migut.N03191, Migut.G00293, Migut.J01399, Migut.L01678, Migut.F00762, Migut.H01771, Migut.I00019, Migut.I00814, Migut.D02298, Migut.D00123, Migut.L00356, Migut.B00815, Migut.I00568, Migut.E00765, Migut.L01929, Migut.B01225, Migut.F00685, Migut.A00045, Migut.H02548, Migut.J00673, Migut.L00653, Migut.D01998, Migut.A00931,
Migut.N02757, Migut.D00367, Migut.J00991, Migut.O00805, Migut.K00908, Migut.B01442, Migut.N01305, Migut.J01645, Migut.L00468, Migut.N02512, Migut.F01805, Migut.B00181, Migut.N00522, Migut.E01465, Migut.B00502, Migut.N00434, Migut.H02135, Migut.H01874, Migut.J00913, Migut.F01227, Migut.H02223, Migut.E01473, Migut.D02094, Migut.I00739, Migut.F01144,
Migut.M01219, Migut.D01603, Migut.E01731, Migut.C01229, Migut.D01592, Migut.B01788, Migut.N02237, Migut.K00968, Migut.O00850, Migut.E00834, Migut.E00507, Migut.J01130, Migut.H01225, Migut.I00809, Migut.K00286, Migut.D02054, Migut.L01041, Migut.E01141, Migut.K00788, Migut.E00206, Migut.L01471, Migut.N03328, Migut.H02162, Migut.O00385, Migut.N02811,
Migut.N01418, Migut.C00562, Migut.K00427, Migut.D01773, Migut.D02488, Migut.N02991, Migut.N03254, Migut.H02532, Migut.K00223, Migut.H01272, Migut.D00089, Migut.I00442, Migut.D01466, Migut.M00927, Migut.B00623, Migut.J00127, Migut.A01091, Migut.J01056, Migut.G00306, Migut.L00407, Migut.D00818, Migut.E01781, Migut.F00954, Migut.C00898, Migut.K00295,
Migut.H00990, Migut.N02173, Migut.A00523, Migut.N01523, Migut.A00167, Migut.N00931, Migut.A00552, Migut.H00367, Migut.E01787, Migut.D01865, Migut.K00180, Migut.K00779, Migut.E00023, Migut.G00117, Migut.N02938, Migut.D00524, Migut.D02590, Migut.L00739, Migut.N01804, Migut.A00282, Migut.L00396, Migut.H01710, Migut.H01375, Migut.F00859, Migut.D01024,
Migut.G01043, Migut.N01313, Migut.A00172, Migut.M00254, Migut.L00317, Migut.G00819, Migut.B00547, Migut.N03159, Migut.N02035, Migut.J01176, Migut.K00361, Migut.E01532, Migut.L01369, Migut.O00824, Migut.E01508, Migut.C01255, Migut.M01829, Migut.N02166, Migut.M01839, Migut.D00516, Migut.F00982, Migut.J00368, Migut.N03023, Migut.N00999, Migut.M01889,
Migut.K00446, Migut.D01765, Migut.H00915, Migut.I00292, Migut.D01914, Migut.M00655, Migut.A00595, Migut.H01303, Migut.C00007, Migut.E00906, Migut.C01158, Migut.G00350, Migut.C00171, Migut.L01397, Migut.B00807, Migut.K00473, Migut.O00423, Migut.N00940, Migut.L00217, Migut.N03222, Migut.M01127, Migut.H02144, Migut.N01019, Migut.J01283, Migut.B01781,
Migut.G00510, Migut.E00259, Migut.F01034, Migut.C00716, Migut.I00507, Migut.L01190, Migut.G00714, Migut.H02486, Migut.L00330, Migut.K00954, Migut.B00468, Migut.E01657
